Pathway: Terpenoid backbone biosynthesis - Lactobacillus sp. wkB8
KEGG pathway law00900
Organism: Lactobacillus sp. wkB8 (Prokaryotes > Bacteria > Bacilli > Lactobacillus)
Genes are placed on KEGG's reference pathway by orthology. The organism may not use every step.
Only part of this genome's gene assignments is listed here.
Class: Metabolism > Metabolism of terpenoids and polyketides

## C10-C20 isoprenoid biosynthesis, bacteria (module M00364, complete in this genome)
(1) Dimethylallyl diphosphate + Isopentenyl diphosphate => Geranyl diphosphate. Dimethylallyl diphosphate + Isopentenyl diphosphate <=> Diphosphate + Geranyl diphosphate (R01658, EC 2.5.1.1). Catalysed by geranylgeranyl diphosphate synthase, type II: LACWKB8_1154.
(2) Geranyl diphosphate + Isopentenyl diphosphate => trans,trans-Farnesyl diphosphate. Geranyl diphosphate + Isopentenyl diphosphate <=> Diphosphate + trans,trans-Farnesyl diphosphate (R02003, EC 2.5.1.10). Catalysed by geranylgeranyl diphosphate synthase, type II: LACWKB8_1154.
(3) trans,trans-Farnesyl diphosphate + Isopentenyl diphosphate => Geranylgeranyl diphosphate. trans,trans-Farnesyl diphosphate + Isopentenyl diphosphate <=> Diphosphate + Geranylgeranyl diphosphate (R02061, EC 2.5.1.29). Catalysed by geranylgeranyl diphosphate synthase, type II: LACWKB8_1154.

## C5 isoprenoid biosynthesis, mevalonate pathway (module M00095, partly present)
(1) Acetyl-CoA <=> Acetoacetyl-CoA. 2 Acetyl-CoA <=> CoA + Acetoacetyl-CoA (R00238, EC 2.3.1.9). Catalysed by acetyl-CoA C-acetyltransferase: LACWKB8_0614.
(2) Acetoacetyl-CoA + Acetyl-CoA => (S)-3-Hydroxy-3-methylglutaryl-CoA. (S)-3-Hydroxy-3-methylglutaryl-CoA + CoA <=> Acetyl-CoA + H2O + Acetoacetyl-CoA (R01978, EC 2.3.3.10). Catalysed by hydroxymethylglutaryl-CoA synthase: LACWKB8_0616.
(3) (S)-3-Hydroxy-3-methylglutaryl-CoA => (R)-Mevalonate. Reaction R02082.
(4) (R)-Mevalonate => (R)-5-Phosphomevalonate. ATP + (R)-Mevalonate <=> ADP + (R)-5-Phosphomevalonate (R02245, EC 2.7.1.36). Catalysed by mevalonate kinase: LACWKB8_0956.
(5) (R)-5-Phosphomevalonate => (R)-5-Diphosphomevalonate. ATP + (R)-5-Phosphomevalonate <=> ADP + (R)-5-Diphosphomevalonate (R03245, EC 2.7.4.2). Catalysed by phosphomevalonate kinase: LACWKB8_0958.
(6) (R)-5-Diphosphomevalonate => Isopentenyl diphosphate. ATP + (R)-5-Diphosphomevalonate <=> ADP + Orthophosphate + Isopentenyl diphosphate + CO2 (R01121, EC 4.1.1.33). Catalysed by diphosphomevalonate decarboxylase: LACWKB8_0957.
(7) Isopentenyl diphosphate <=> Dimethylallyl diphosphate (R01123, EC 5.3.3.2). Catalysed by isopentenyl-diphosphate Delta-isomerase: LACWKB8_0959.

## Further reactions
- (S)-3-Hydroxy-3-methylglutaryl-CoA <=> (R)-Mevalonate. (R)-Mevalonate + CoA + 2 NAD+ <=> (S)-3-Hydroxy-3-methylglutaryl-CoA + 2 NADH + 2 H+ (R02081, EC 1.1.1.88). Catalysed by hydroxymethylglutaryl-CoA reductase: LACWKB8_0615.
- D-Glyceraldehyde 3-phosphate + Pyruvate <=> 1-Deoxy-D-xylulose 5-phosphate. Pyruvate + D-Glyceraldehyde 3-phosphate <=> 1-Deoxy-D-xylulose 5-phosphate + CO2 (R05636, EC 2.2.1.7). Catalysed by 1-deoxy-D-xylulose-5-phosphate synthase: LACWKB8_0084.
- trans,trans-Farnesyl diphosphate => di-trans,poly-cis-Undecaprenyl diphosphate. trans,trans-Farnesyl diphosphate + 8 Isopentenyl diphosphate <=> di-trans,poly-cis-Undecaprenyl diphosphate + 8 Diphosphate (R06447, EC 2.5.1.31). Catalysed by undecaprenyl diphosphate synthase: LACWKB8_1090.

## Modules complete in this genome
- C10-C20 isoprenoid biosynthesis, bacteria (M00364)
